trans-lycopene biosynthesis II (oxygenic phototrophs and green sulfur bacteria)

Organism: Zea mays Il14H
Source: MaizeGDB_E2P2_Il14H E2P2 pathway table (computationally predicted pathway/genome database)

Reactions in order:
1. 2 geranylgeranyl diphosphate => prephytoene diphosphate + diphosphate (EC 2.5.1.32; 2.5.1.32-RXN)
   no enzyme is linked to this step in the database
2. prephytoene diphosphate => 15-cis-phytoene + diphosphate (EC 2.5.1.32; RXNARA-8002)
   no enzyme is linked to this step in the database
3. 15-cis-phytoene + a plastoquinone => 15,9'-di-cis-phytofluene + a plastoquinol (RXN-12243)
   no enzyme is linked to this step in the database
4. 15,9'-di-cis-phytofluene + a plastoquinone => 9,15,9'-tri-cis-ζ-carotene + a plastoquinol (RXN-12244)
   no enzyme is linked to this step in the database
5. 9,15,9'-tri-cis-ζ-carotene <=> 9,9'-di-cis-ζ-carotene (EC 5.2.1.12; RXN-11354; spontaneous)
   enzyme: zeta-carotene isomerase, encoded by Zm00028ab419550
6. 9,9'-di-cis-ζ-carotene + an electron-transfer quinone => 7,9,9'-cis-neurosporene + an electron-transfer quinol (RXN-11356)
   no enzyme is linked to this step in the database
7. 7,9,9'-cis-neurosporene + an electron-transfer quinone => prolycopene + an electron-transfer quinol (RXN-11357)
   no enzyme is linked to this step in the database
8. prolycopene => all-trans-lycopene (EC 5.2.1.13; RXN-8042)
   enzyme: prolycopene isomerase, encoded by Zm00028ab116550, Zm00028ab205870, Zm00028ab216890, Zm00028ab412560

Genes (5): Zm00028ab419550, Zm00028ab116550, Zm00028ab205870, Zm00028ab216890, Zm00028ab412560

Identifier: PWY-6475
Pathway class: Lycopene Biosynthesis
Linked pathways: geranylgeranyl diphosphate -> geranylgeranyl diphosphate biosynthesis
Evidence in the reference record: computational

Summary (from the reference record of this pathway):
General Background all-trans-lycopene is a bright red carotenoid pigment and phytochemical found in many photosynthetic organisms. Its name is derived from the name of the tomato plant, Solanum lycopersicum, in which it is found in large amounts. all-trans-lycopene is an important intermediate in the biosynthesis of many carotenoids, which are responsible for pigmentation, photosynthesis, and photo-protection in plants, algae, and other photosynthetic organisms. About This Pathway The first committed step of carotenoid biosynthesis is that of the formation of 15-cis-phytoene from all-trans-geranyl-geranyl diphosphate. This conversion is in fact a two-step reaction catalyzed by the enzyme phytoene synthase. Bacteria and plants differ in their conversion of 15-cis-phytoene to all-trans-lycopene. This pathway describes the pathway found in plant and cyanobacteria, while the bacterial pathway is described in trans-lycopene biosynthesis I (bacteria). The first committed step of carotenoid biosynthesis is that of the formation of 15-cis-phytoene from all-trans-geranyl-geranyl diphosphate. This conversion is in fact a two-step reaction catalyzed by the enzyme phytoene synthase. In plants 15-cis-phytoene then undergoes a series of four desaturation reactions leading to the formation of all-trans-lycopene via 9,15,9'-tri-cis-ζ-carotene, 9,9'-di-cis-ζ-carotene and prolycopene. To catalyze this transofrmation, plants and cyanobacteria require two phylogenetically related desaturases and two isomerases, encoded by PDS, Z-ISO, ZDS and CRTISO. The first desaturase, phytoene desaturase (PDS), removes two hydrogens and introduces trans double bonds at 11 and 11', along with a cis bond at the 9 and 9' double bond positions, producing 9,15,9'-tri-cis-ζ-carotene which is isomerized at the 15-cis double bond to 9,9'-di-cis-ζ-carotene by ζ-carotene isomerase (Z-ISO). The downstream steps in the pathway are still under investigation. In one proposed route for all-trans-lycopene formation, the second desaturase, ζ-carotene desaturase (ZDS), removes two hydrogens and introduces cis double bonds at the 7 and 7' positions, leading to formation of conjugated cis double bonds at 7,9 and 7', 9'. Finally, the second isomerase, carotene isomerase (CRTISO), isomerizes the cis double bonds at 7,9 and 7', 9', producing all-trans-lycopene [PMID 18948076, 20335404]. The accumulation of prolycopene in tangerine tomato mutants [PMID 15557094], as well as the biochemical activities tested for CRTISO and ZDS support the existence of this branch of the pathway [PMID 18948076, 15557094]. However, in vitro enzymatic assays reveal that carotene isomerase (CRTISO) can also act directly on 7,9,9'-cis-neurosporene indicating that an isomerization of this intermediate might precede the second desaturation. If this is the case, then the following reaction from 9'-cis-neurosporene to 7',9'-cis-lycopene would be expected to be catalyzed by a ZDS enzyme. The final proposed step in this pathway has not been experimentally verified but researchers hypothesize that CRTISO would catalyze this alternate reaction that leads to the production of all-trans-lycopene [PMID 15557094]. Additional assays revealed that plants use oxidized plastoquinones as electron acceptors in the desaturation sequence. Further research will be required to determine whether different plant species use one or more of these alternative routes for producing all-trans-lycopene in vivo.
